Organism: Solanum lycopersicum
Source: MapMan bin assignment (PLAZA 5.0)

Genes assigned to this bin (2):
- ERF-H3 (ethylene-responsive transcription factor WIN1/SHN1)
- Solyc12g009490.3

MapMan bin: Cell wall organisation > cutin and suberin > biosynthesis regulation > transcription factor (SHN)
Identifier: 21.9.3.1
Parent bin: Cell wall organisation > cutin and suberin > biosynthesis regulation
